Glycerol degradation I

Organism: Panicum hallii var. hallii ("HAL2")
Source: Plant Reactome R-PHH-1119321; GO: glycerol catabolic process (GO:0019563)

Inferred computationally, by protein orthology, from the curated rice pathway; names of forms and residue numbers follow that pathway's proteins.

Part of: Carbohydrate metabolism

Steps in order:

Step 1: Glycerol kinase
ATP + Glycerol -> ADP + G3P
Takes place in: cytosol
Enzyme or catalyst: glycerol kinase, glycerol kinase activity (EC 2.7.1.30)
Where:
  G3P = sn-glycerol 3-phosphate(2-)
  glycerol kinase = any of GQ55_7G307000, Homologues of FGGY family of carbohydrate kinases (LOC_OS02G08130)
  Homologues of FGGY family of carbohydrate kinases (LOC_OS02G08130) = any of GQ55_1G057100, GQ55_1G056900
Followed by: step 2

Step 2: Glycerol-3-phosphate dehydrogenase
G3P + ubiquinone -> DHAP + ubiquinol
Takes place in: cytosol
Enzyme or catalyst: GQ55_7G045500, glycerol-3-phosphate dehydrogenase (quinone) activity (EC 1.1.5.3)
Where:
  ubiquinone = ubiquinones
  DHAP = glycerone phosphate(2-)

Members (4): GQ55_1G056900, GQ55_1G057100, GQ55_7G045500, GQ55_7G307000